Organism: Lactuca sativa
Source: MapMan bin assignment (PLAZA 5.0)

Genes assigned to this bin (1):
- Lsat_1_v5_gn_4_5501

MapMan bin: Phytohormone action > jasmonic acid > biosynthesis > oxophytodienoate export protein (JASSY)
Identifier: 11.7.1.5
Parent bin: Phytohormone action > jasmonic acid > biosynthesis
